Glycosylphosphatidylinositol-anchor biosynthesis in Mus musculus

Class: Glycolipid biosynthesis. Proteins placed by automatic annotation (unreviewed entries).

Member: phosphatidylinositol N-acetylglucosaminyltransferase (EC 2.4.1.198). Genes: Piga (A2AIH5)
  a 1,2-diacyl-sn-glycero-3-phospho-(1D-myo-inositol) + UDP-N-acetyl-alpha-D-glucosamine = a 6-(N-acetyl-alpha-D-glucosaminyl)-1-(1,2-diacyl-sn-glycero-3-phospho)-1D-myo-inositol + UDP + H(+) [RHEA:14789]
Other members. Genes: Pigo (A2AG36), Pigw (B7ZN11), Pigp (B8JK66), C6EQG7, Pigg (D3Z3Y1), Pigc (E0CXG9), Pigk (E9Q421), Pigx (F6RUP6), Pigu (F7BHR2), Pign (G3X9F1), Pigs (Q3U643), Pigf (Q3V0Z0), Pigl (Q4V9U8), Pigh (Q8BMJ9)
